Folate biosynthesis in Thermospira aquatica F1F22

Genome GCF_023525255.1 (Spirochaetota); 6 of 9 orthologous groups present.

- FolE2, GTP cyclohydrolase II (COG1469; EC 3.5.4.16): KDW03_RS09955 (WP_271434927.1, 259 aa)
  GTP + H2O = 7,8-dihydroneopterin 3'-triphosphate + formate + H(+)
- NIF3, GTP cyclohydrolase II (COG0327; EC 3.5.4.16): KDW03_RS07185 (WP_271434412.1, 244 aa)
  GTP + H2O = 7,8-dihydroneopterin 3'-triphosphate + formate + H(+)
- PhoA, Alkaline phosphatase (COG1785; EC 3.1.3.1): KDW03_RS00005 (WP_271435360.1, 543 aa), KDW03_RS08170 (WP_271434592.1, 375 aa)
  a phosphate monoester + H2O = an alcohol + phosphate
- FolK, 7,8-dihydro-6-hydroxymethylpterin-pyrophosphokinase (COG0801; EC 2.7.6.3): KDW03_RS04085 (WP_271436124.1, 160 aa)
  6-hydroxymethyl-7,8-dihydropterin + ATP = (7,8-dihydropterin-6-yl)methyl diphosphate + AMP + H(+)
- FolP, Dihydropteroate synthase (COG0294; EC 2.5.1.15): KDW03_RS08180 (WP_271434594.1, 408 aa)
  (7,8-dihydropterin-6-yl)methyl diphosphate + 4-aminobenzoate = 7,8-dihydropteroate + diphosphate
- FolC, Folylpolyglutamate synthase/Dihydrofolate synthase (COG0285; EC 6.3.2.12;EC 6.3.2.17): KDW03_RS01815 (WP_271435695.1, 413 aa)
  7,8-dihydropteroate + L-glutamate + ATP = 7,8-dihydrofolate + ADP + phosphate + H(+); (6S)-5,6,7,8-tetrahydrofolyl-(gamma-L-Glu)(n) + L-glutamate + ATP = (6S)-5,6,7,8-tetrahydrofolyl-(gamma-L-Glu)(n+1) + ADP + phosphate + H(+)
Not found in this genome: FolE (COG0302), FolB (COG1539), FolA (COG0262)
